# Taurine and hypotaurine metabolism - Vibrio lentus
KEGG pathway vle00430
Organism: Vibrio lentus (Prokaryotes > Bacteria > other Gammaproteobacteria > Vibrio)
Derived from the reference map by orthology, which does not show that the pathway is active here.
Class: Metabolism > Metabolism of other amino acids

Phosphate acetyltransferase-acetate kinase pathway, acetyl-CoA => acetate (module M00579, complete in this genome)
(1) Acetyl-CoA <=> Acetyl phosphate. Acetyl-CoA + Orthophosphate <=> CoA + Acetyl phosphate (R00230, EC 2.3.1.8). Catalysed by phosphate acetyltransferase: pta (ISX51_16705); phosphate acetyltransferase: pta (ISX51_06365).
(2) Acetyl phosphate <=> Acetate. ATP + Acetate <=> ADP + Acetyl phosphate (R00315, EC 2.7.2.1). Catalysed by acetate kinase: ISX51_06370, ISX51_17225.

Further reactions
L-Cysteate => Taurine. L-Cysteate <=> Taurine + CO2 (R01682, EC 4.1.1.15). Catalysed by glutamate decarboxylase: ISX51_11745, ISX51_21255.
Sulfoacetaldehyde => Acetyl phosphate + Sulfite. Sulfoacetaldehyde + Orthophosphate <=> Acetyl phosphate + Sulfite (R05651, EC 2.3.3.15). Catalysed by sulfoacetaldehyde acetyltransferase: xsc (ISX51_16725).
L-Glutamate => 2-Oxoglutarate. L-Glutamate + NAD+ + H2O <=> 2-Oxoglutarate + Ammonia + NADH + H+ (R00243, EC 1.4.1.2). Catalysed by glutamate dehydrogenase: ISX51_15605.
Taurine => Sulfoacetaldehyde. Taurine + H2O + 2 Ferricytochrome c <=> Sulfoacetaldehyde + Ammonia + 2 Ferrocytochrome c + 2 H+ (R01685, EC 1.4.2.-). Catalysed by taurine dehydrogenase small subunit: ISX51_16735; taurine dehydrogenase large subunit: ISX51_16740.
Taurine => 5-L-Glutamyl-taurine. (5-L-Glutamyl)-peptide + Taurine <=> Peptide + 5-L-Glutamyl-taurine (R01687, EC 2.3.2.2). Catalysed by gamma-glutamyltranspeptidase / glutathione hydrolase: ggt (ISX51_01820), ggt (ISX51_19540).
L-Alanine <=> Pyruvate. L-Alanine + NAD+ + H2O <=> Pyruvate + Ammonia + NADH + H+ (R00396, EC 1.4.1.1). Catalysed by alanine dehydrogenase: ald (ISX51_12455).
3-Sulfino-L-alanine => Hypotaurine. 3-Sulfino-L-alanine <=> Hypotaurine + CO2 (R02466, EC 4.1.1.15). Catalysed by glutamate decarboxylase: ISX51_11745, ISX51_21255.

Modules complete in this genome
Phosphate acetyltransferase-acetate kinase pathway, acetyl-CoA => acetate (M00579)
